One subsystem of AGORA2 Odoribacter splanchnicus ERR2230125, a genome-scale metabolic model of Odoribacter splanchnicus ERR2230125, version 2.01: 9 reactions and 11 genes.
Reactions are grouped by the subsystem they have in other AGORA2 strains.

1. Alanine dehydrogenase (EC 1.4.1.1)
   L-alanine + H2O + NAD+ ⇌ H+ + NADH + Ammonium + Pyruvate  (cytoplasm)
   Genes: ERR2230125.contigs.RAST.CDS.2871

2. Alanine Racemase, EC 5.1.1.1
   L-alanine ⇌ D-alanine  (cytoplasm)
   Genes: ERR2230125.contigs.RAST.CDS.2511

3. D-alanine--D-alanine ligase (EC 6.3.2.4)
   2 D-alanine + ATP → ADP + D-Alanyl-D-alanine + H+ + phosphate  (cytoplasm)

4. Argininosuccinate Lyase, EC 4.3.2.1
   N(omega)-(L-Arginino)succinate ⇌ L-arginine + Fumarate  (cytoplasm)
   Genes: ERR2230125.contigs.RAST.CDS.4083

5. Argininosuccinate Synthase, EC 6.3.4.5
   L-aspartate + ATP + L-citrulline → AMP + N(omega)-(L-Arginino)succinate + H+ + Diphosphate  (cytoplasm)
   Genes: ERR2230125.contigs.RAST.CDS.4078

6. asparagine synthetase, EC 6.3.1.1
   L-aspartate + ATP + Ammonium → AMP + L-asparagine + H+ + Diphosphate  (cytoplasm)
   Genes: ERR2230125.contigs.RAST.CDS.3308

7. L-Asparagine Amidohydrolase / Cyanoamino Acid Metabolism / Nitrogen Metabolism Ec:3.5.1.1 Ec:3.5.1.38
   L-asparagine + H2O → L-aspartate + Ammonium  (cytoplasm)
   Genes: ERR2230125.contigs.RAST.CDS.3475

8. L-aspartase, EC 4.3.1.1
   L-aspartate → Fumarate + Ammonium  (cytoplasm)
   Genes: ERR2230125.contigs.RAST.CDS.1430

9. Aspartate Transaminase, EC 2.6.1.1
   2-Oxoglutarate + L-aspartate ⇌ L-glutamate + Oxaloacetate  (cytoplasm)
   Genes: ERR2230125.contigs.RAST.CDS.3976 or ERR2230125.contigs.RAST.CDS.3962 or ERR2230125.contigs.RAST.CDS.2536 or ERR2230125.contigs.RAST.CDS.2621

Genes: ERR2230125.contigs.RAST.CDS.2871, ERR2230125.contigs.RAST.CDS.2511, ERR2230125.contigs.RAST.CDS.4083, ERR2230125.contigs.RAST.CDS.4078, ERR2230125.contigs.RAST.CDS.3308, ERR2230125.contigs.RAST.CDS.1430, ERR2230125.contigs.RAST.CDS.3976, ERR2230125.contigs.RAST.CDS.3962, ERR2230125.contigs.RAST.CDS.2536, ERR2230125.contigs.RAST.CDS.2621, ERR2230125.contigs.RAST.CDS.3475

Subsystem: Alanine and aspartate metabolism